# Amino sugar and nucleotide sugar metabolism - Hydrogenibacillus sp. N12
KEGG pathway hyi00520
Organism: Hydrogenibacillus sp. N12 (Prokaryotes > Bacteria > Bacilli > Hydrogenibacillus)
The steps and any description are KEGG's general ones. This genome's genes are matched to them by orthology.
Class: Metabolism > Glycan biosynthesis and metabolism

## UDP-Glc biosynthesis, Glc => UDP-Glc (module M00549, complete in this genome)
(1) alpha-D-Glucose => alpha-D-Glucose 6-phosphate. ATP + alpha-D-Glucose <=> ADP + alpha-D-Glucose 6-phosphate (R01786, EC 2.7.1.2). Catalysed by glucokinase: K2M58_12230.
(2) alpha-D-Glucose 6-phosphate <=> D-Glucose 1-phosphate. D-Glucose 1-phosphate <=> alpha-D-Glucose 6-phosphate (R00959, EC 5.4.2.2). Catalysed by phosphoglucomutase: K2M58_12300.
(3) D-Glucose 1-phosphate <=> UDP-glucose. UTP + D-Glucose 1-phosphate <=> Diphosphate + UDP-glucose (R00289, EC 2.7.7.9). Catalysed by UTP--glucose-1-phosphate uridylyltransferase: galU (K2M58_11940).

## UDP-Gal biosynthesis, Gal => UDP-Gal (module M00554, complete in this genome)
(1) alpha-D-Galactose => alpha-D-Galactose 1-phosphate. ATP + alpha-D-Galactose <=> ADP + alpha-D-Galactose 1-phosphate (R01092, EC 2.7.1.6). Catalysed by galactokinase: galK (K2M58_01460).
(2) alpha-D-Galactose 1-phosphate <=> UDP-alpha-D-galactose. UDP-glucose + alpha-D-Galactose 1-phosphate <=> D-Glucose 1-phosphate + UDP-alpha-D-galactose (R00955, EC 2.7.7.12). Catalysed by UDPglucose--hexose-1-phosphate uridylyltransferase: galT (K2M58_01465).

## UDP-GlcA/GalA biosynthesis, UDP-Glc => UDP-GlcA => UDP-GalA (module M00999, complete in this genome)
(1) UDP-glucose => UDP-glucuronate. UDP-glucose + H2O + 2 NAD+ <=> UDP-glucuronate + 2 NADH + 2 H+ (R00286, EC 1.1.1.22). Catalysed by UDPglucose 6-dehydrogenase: K2M58_11605, K2M58_11695.
(2) UDP-glucuronate <=> UDP-D-galacturonate (R01385, EC 5.1.3.6). Catalysed by UDP-glucuronate 4-epimerase: K2M58_11600, K2M58_11690.

## UDP-MurNAc biosynthesis, Fru-6P => UDP-MurNAc (module M00995, partly present)
(1) D-Fructose 6-phosphate => D-Glucosamine 6-phosphate. Reaction R00768. No gene is listed for this step.
(2) D-Glucosamine 6-phosphate <=> alpha-D-Glucosamine 1-phosphate. alpha-D-Glucosamine 1-phosphate <=> D-Glucosamine 6-phosphate (R02060, EC 5.4.2.10). Catalysed by phosphoglucosamine mutase: glmM (K2M58_00990).
(3) alpha-D-Glucosamine 1-phosphate => N-Acetyl-alpha-D-glucosamine 1-phosphate. Acetyl-CoA + alpha-D-Glucosamine 1-phosphate <=> CoA + N-Acetyl-alpha-D-glucosamine 1-phosphate (R05332, EC 2.3.1.157). Catalysed by bifunctional UDP-N-acetylglucosamine pyrophosphorylase / glucosamine-1-phosphate N-acetyltransferase: glmU (K2M58_00265).
(4) N-Acetyl-alpha-D-glucosamine 1-phosphate => UDP-N-acetyl-alpha-D-glucosamine. UTP + N-Acetyl-alpha-D-glucosamine 1-phosphate <=> Diphosphate + UDP-N-acetyl-alpha-D-glucosamine (R00416, EC 2.7.7.23). Catalysed by bifunctional UDP-N-acetylglucosamine pyrophosphorylase / glucosamine-1-phosphate N-acetyltransferase: glmU.
(5) UDP-N-acetyl-alpha-D-glucosamine => UDP-N-acetyl-3-(1-carboxyvinyl)-D-glucosamine. Phosphoenolpyruvate + UDP-N-acetyl-alpha-D-glucosamine <=> UDP-N-acetyl-3-(1-carboxyvinyl)-D-glucosamine + Orthophosphate (R00660, EC 2.5.1.7). Catalysed by UDP-N-acetylglucosamine 1-carboxyvinyltransferase: murA (K2M58_05480), murA (K2M58_11985).
(6) UDP-N-acetyl-3-(1-carboxyvinyl)-D-glucosamine => UDP-N-acetylmuramate. UDP-N-acetylmuramate + NAD+ <=> UDP-N-acetyl-3-(1-carboxyvinyl)-D-glucosamine + NADH + H+ (R03191, EC 1.3.1.98). Catalysed by UDP-N-acetylmuramate dehydrogenase: murB (K2M58_05475). Alternatively: UDP-N-acetylmuramate + NADP+ <=> UDP-N-acetyl-3-(1-carboxyvinyl)-D-glucosamine + NADPH + H+ (R03192, EC 1.3.1.98). Catalysed by UDP-N-acetylmuramate dehydrogenase: murB.

## GDP-Man biosynthesis, Fru-6P => GDP-Man (module M01000, partly present)
(1) D-Fructose 6-phosphate <=> D-Mannose 6-phosphate. D-Mannose 6-phosphate <=> D-Fructose 6-phosphate (R00772, EC 5.3.1.8). Catalysed by mannose-6-phosphate isomerase: K2M58_08615.
(2) D-Mannose 6-phosphate <=> D-Mannose 1-phosphate. Reaction R01818. No gene is listed for this step.
(3) D-Mannose 1-phosphate <=> GDP-mannose. GTP + D-Mannose 1-phosphate <=> Diphosphate + GDP-mannose (R00885, EC 2.7.7.13). Catalysed by mannose-1-phosphate guanylyltransferase: K2M58_05050.

## Further reactions
UDP-glucose <=> UDP-alpha-D-galactose (R00291, EC 5.1.3.2). Catalysed by UDP-glucose 4-epimerase: galE (K2M58_04950).
D-Glucosamine 6-phosphate => D-Fructose 6-phosphate. D-Glucosamine 6-phosphate + H2O <=> D-Fructose 6-phosphate + Ammonia (R00765, EC 3.5.99.6). Catalysed by glucosamine-6-phosphate deaminase: nagB (K2M58_11475).
UDP-N-acetyl-alpha-D-glucosamine <=> UDP-N-acetyl-D-mannosamine (R00420, EC 5.1.3.14). Catalysed by UDP-N-acetylglucosamine 2-epimerase (non-hydrolysing): wecB (K2M58_12100).
N-Acetyl-D-glucosamine 6-phosphate => D-Glucosamine 6-phosphate. N-Acetyl-D-glucosamine 6-phosphate + H2O <=> D-Glucosamine 6-phosphate + Acetate (R02059, EC 3.5.1.25). Catalysed by N-acetylglucosamine-6-phosphate deacetylase: nagA (K2M58_03925).
N-Acetyl-D-glucosamine => N-Acetyl-D-glucosamine 6-phosphate. Protein N(pi)-phospho-L-histidine + N-Acetyl-D-glucosamine <=> Protein histidine + N-Acetyl-D-glucosamine 6-phosphate (R05199, EC 2.7.1.193). Catalysed by sugar PTS system EIIA component: K2M58_03955; N-acetylglucosamine PTS system EIICBA or EIICB component: nagE (K2M58_03945).
N-Acetylmuramate => N-Acetylmuramic acid 6-phosphate. N-Acetylmuramate + Protein N(pi)-phospho-L-histidine <=> N-Acetylmuramic acid 6-phosphate + Protein histidine (R08559, EC 2.7.1.192). Catalysed by sugar PTS system EIIA component: K2M58_03955.
alpha-D-Glucose 6-phosphate <=> beta-D-Fructose 6-phosphate (R02740, EC 5.3.1.9). Catalysed by glucose-6-phosphate isomerase: K2M58_01930.
alpha-D-Glucose 6-phosphate <=> D-Fructose 6-phosphate (R13199, EC 5.3.1.9). Catalysed by glucose-6-phosphate isomerase: K2M58_01930.
D-Fructose => D-Fructose 6-phosphate. ATP + D-Fructose <=> ADP + D-Fructose 6-phosphate (R00760, EC 2.7.1.4). Catalysed by fructokinase: K2M58_11835.
D-Glucose => alpha-D-Glucose 6-phosphate. Protein N(pi)-phospho-L-histidine + D-Glucose <=> Protein histidine + alpha-D-Glucose 6-phosphate (R02738, EC 2.7.1.199). Catalysed by sugar PTS system EIIA component: K2M58_03955.

## Modules complete in this genome
UDP-Glc biosynthesis, Glc => UDP-Glc (M00549)
UDP-Gal biosynthesis, Gal => UDP-Gal (M00554)
UDP-GlcA/GalA biosynthesis, UDP-Glc => UDP-GlcA => UDP-GalA (M00999)
